One subsystem of AGORA2 Clostridium sticklandii DSM 519, a genome-scale metabolic model of Clostridium sticklandii DSM 519, version 2.01: 143 reactions and 111 genes.

1. Demand for ATP, Cytosolic
   ATP + H2O -> ADP + H+ + phosphate  (cytosol)

2. DNA replication
   -> DNA replication  (cytosol)
   Genes: unknown gene and (g.1828.peg.946 or g.1828.peg.2135) and (g.1828.peg.110 or g.1828.peg.338) and g.1828.peg.1140 and g.1828.peg.2445 and g.1828.peg.1932 and (g.1828.peg.1952 or g.1828.peg.772) and g.1828.peg.583 and g.1828.peg.485 and unknown gene and g.1828.peg.508 and unknown gene and g.1828.peg.118 and g.1828.peg.1081 and g.1828.peg.530 and g.1828.peg.191 and g.1828.peg.1187 and unknown gene and (g.1828.peg.145 or g.1828.peg.1661) and unknown genes and g.1828.peg.2186 and unknown gene

3. Protein biosynthesis
   -> Protein biosynthesis  (cytosol)
   Genes: g.1828.peg.1731 and g.1828.peg.1341 and g.1828.peg.1370 and (g.1828.peg.1602 or g.1828.peg.793) and g.1828.peg.2113 and g.1828.peg.1099 and g.1828.peg.1523 and g.1828.peg.1349 and g.1828.peg.1913 and g.1828.peg.1950 and g.1828.peg.1964 and g.1828.peg.1019 and g.1828.peg.187 and g.1828.peg.1136 and g.1828.peg.43 and g.1828.peg.615 and g.1828.peg.1188 and g.1828.peg.1539 and g.1828.peg.1564 and g.1828.peg.1145 and g.1828.peg.1472 and g.1828.peg.757 and g.1828.peg.1009 and g.1828.peg.1459 and g.1828.peg.796 and g.1828.peg.2032 and g.1828.peg.451 and g.1828.peg.1097 and g.1828.peg.549 and g.1828.peg.1264 and unknown gene and g.1828.peg.1985 and g.1828.peg.1963 and g.1828.peg.1824 and g.1828.peg.1084 and g.1828.peg.1170 and g.1828.peg.1402 and g.1828.peg.1690 and g.1828.peg.280 and (g.1828.peg.653 or g.1828.peg.1013 or g.1828.peg.796) and g.1828.peg.798 and (g.1828.peg.265 or g.1828.peg.582) and g.1828.peg.1890 and g.1828.peg.127 and g.1828.peg.181 and g.1828.peg.1857 and g.1828.peg.749 and g.1828.peg.69 and g.1828.peg.932 and g.1828.peg.1321 and g.1828.peg.1543 and g.1828.peg.321 and g.1828.peg.1283 and g.1828.peg.1365 and g.1828.peg.158 and g.1828.peg.1553 and g.1828.peg.550 and g.1828.peg.1817 and g.1828.peg.1505 and g.1828.peg.1662 and g.1828.peg.1132 and g.1828.peg.1734 and g.1828.peg.665 and g.1828.peg.1545 and g.1828.peg.1280 and g.1828.peg.1959 and g.1828.peg.1716 and g.1828.peg.1101 and g.1828.peg.464 and g.1828.peg.972 and g.1828.peg.1064 and g.1828.peg.361 and g.1828.peg.515 and g.1828.peg.278 and g.1828.peg.2033 and g.1828.peg.1423 and g.1828.peg.628

4. RNA transcription
   -> RNA transcription  (cytosol)
   Genes: g.1828.peg.2004 and g.1828.peg.776 and g.1828.peg.1908 and g.1828.peg.1259 and g.1828.peg.445 and g.1828.peg.53 and g.1828.peg.9 and g.1828.peg.1776 and g.1828.peg.1163 and unknown gene and g.1828.peg.666 and g.1828.peg.679 and g.1828.peg.1907

Boundary reactions, cytosol, leaves the system: 5-Methylthio-D-ribose; L-homocysteine; teichuronic acid (GlcA + GalNac, 45 repeating unit).

Boundary reactions, cytosol, both ways: 4,5-dihydroxy-2,3-pentanedione; Produced biomass; Peptidoglycan polymer (n-1 subunits).

Boundary reactions, extracellular space, both ways: 1,2-Diacyl-sn-glycerol (dioctadecanoyl, n-C18:0); 1,5-Diaminopentane; 2-methylbutyrate; 3-methyl-2-oxopentanoate; 4-hydroxyphenylacetate; 5-Aminopentanoate; Acetate; N-acetyl-D-glucosamine; Adenosylcobalamin; L-alanine; L-alanyl-L-aspartate; L-alanyl-L-glutamine; L-alanyl-L-glutamate; L-alanylglycine; L-alanyl-L-histidine; L-alanyl-L-leucine; L-alanyl-L-threonine; L-arabinose; Arbutin; L-arginine; Arsenobetaine; L-asparagine; Biotin; Butyrate; calcium(2+); Cob(I)alamin; Cob(II)alamin; Cadmium; L-cysteinylglycine; Methanethiol; Chloride; Carbon dioxide; Co2+; chromate; Cu2+; L-cysteine; Gemcitabine; 2,2-Difluorodeoxyuridine; 2-deoxy-D-ribose; Ethanolamine; Fe2+; Fe3+; Folate; Formate; D-Fructose; galactitol; D-Glucosamine; D-glucose; L-glutamate; Glycine; Glycyl-L-asparagine; Glycyl-L-aspartate; glycine betaine; Glycerol; Glycerol 3-phosphate; Gly-Cys; Glycyl-L-glutamine; Glycyl-L-glutamate; Glycylleucine; Glycyl-L-methionine; Glycylphenylalanine; Glycylproline; Glycyl-L-tyrosine; Guanine; proton; Hydrogen; Water; Hydrogen sulfide; Hg2+; L-histidine; Hypoxanthine; L-isoleucine; indole-3-acetate; Indole-3-propionate; Indole; Isobutyrate, 2-Methylpropanoate; Isocaproate; Isovalerate, 3-Methylbutanoate; potassium; L-leucine; L-lysine; Maltose; D-Mannose; D-Methionine; L-methionine; L-methionyl-L-alanine; L-Methionine Sulfoxide; magnesium; Mn2+; D-Mannitol; Menaquinone 7; Sodium; Nicotinate; Ammonium; Nitrate; O2; Ornithine; phenylacetate; Lead; p-Cresol; L-phenylalanine; Protoheme; keto-phenylpyruvate; hydrogenphosphate; Propionate; Phenylpropanoate; L-proline; Putrescine; Pyridoxamine; Pyridoxal; Pyridoxine; R406; R788 (Fostamatinib); D-ribose; Riboflavin; Salicin; D-glucitol; L-serine; Siroheme; sulfate; Succinate; Sucrose; Taurine; Thiamin; L-threonine; trimethylamine; Trehalose; L-tryptophan; L-tyrosine; uracil; L-valine; aldehydo-D-xylose; Zinc.

Genes: g.1828.peg.946, g.1828.peg.2135, g.1828.peg.110, g.1828.peg.338, g.1828.peg.1140, g.1828.peg.2445, g.1828.peg.1932, g.1828.peg.1952, g.1828.peg.772, g.1828.peg.583, g.1828.peg.485, g.1828.peg.508, g.1828.peg.118, g.1828.peg.1081, g.1828.peg.530, g.1828.peg.191, g.1828.peg.1187, g.1828.peg.145, g.1828.peg.1661, g.1828.peg.2186, g.1828.peg.1731, g.1828.peg.1341, g.1828.peg.1370, g.1828.peg.1602, g.1828.peg.793, g.1828.peg.2113, g.1828.peg.1099, g.1828.peg.1523, g.1828.peg.1349, g.1828.peg.1913, g.1828.peg.1950, g.1828.peg.1964, g.1828.peg.1019, g.1828.peg.187, g.1828.peg.1136, g.1828.peg.43, g.1828.peg.615, g.1828.peg.1188, g.1828.peg.1539, g.1828.peg.1564, g.1828.peg.1145, g.1828.peg.1472, g.1828.peg.757, g.1828.peg.1009, g.1828.peg.1459, g.1828.peg.796, g.1828.peg.2032, g.1828.peg.451, g.1828.peg.1097, g.1828.peg.549, g.1828.peg.1264, g.1828.peg.1985, g.1828.peg.1963, g.1828.peg.1824, g.1828.peg.1084, g.1828.peg.1170, g.1828.peg.1402, g.1828.peg.1690, g.1828.peg.280, g.1828.peg.653, g.1828.peg.1013, g.1828.peg.798, g.1828.peg.265, g.1828.peg.582, g.1828.peg.1890, g.1828.peg.127, g.1828.peg.181, g.1828.peg.1857, g.1828.peg.749, g.1828.peg.69, g.1828.peg.932, g.1828.peg.1321, g.1828.peg.1543, g.1828.peg.321, g.1828.peg.1283, g.1828.peg.1365, g.1828.peg.158, g.1828.peg.1553, g.1828.peg.550, g.1828.peg.1817, g.1828.peg.1505, g.1828.peg.1662, g.1828.peg.1132, g.1828.peg.1734, g.1828.peg.665, g.1828.peg.1545, g.1828.peg.1280, g.1828.peg.1959, g.1828.peg.1716, g.1828.peg.1101, g.1828.peg.464, g.1828.peg.972, g.1828.peg.1064, g.1828.peg.361, g.1828.peg.515, g.1828.peg.278, g.1828.peg.2033, g.1828.peg.1423, g.1828.peg.628, g.1828.peg.2004, g.1828.peg.776, g.1828.peg.1908, g.1828.peg.1259, g.1828.peg.445, g.1828.peg.53, g.1828.peg.9, g.1828.peg.1776, g.1828.peg.1163, g.1828.peg.666, g.1828.peg.679, g.1828.peg.1907

Subsystem: Exchange/demand reaction